Transport, Inner Membrane in Nocardiopsis ganjiahuensis DSM 45031
Subsystem of EMBL GEMs Nocardiopsis ganjiahuensis DSM 45031, a genome-scale metabolic model of Nocardiopsis ganjiahuensis DSM 45031. It holds 141 reactions and 94 genes.
The model file names no subsystems; reactions are grouped by the subsystem or pathway that their identifiers have in BiGG, VMH, KEGG or MetaCyc, so a group may be only a fragment of its pathway.

- 1,2-Diacyl-sn-glycerol (didodecanoyl, n-C12:0) [periplasm] => 1,2-Diacyl-sn-glycerol (didodecanoyl, n-C12:0) [cytosol]. 1,2 diacylglycerol transport via flipping (periplasm to cytoplasm, n-C12:0), no gene assigned.
- 1,2-Diacyl-sn-glycerol (ditetradecanoyl, n-C14:0) [periplasm] => 1,2-Diacyl-sn-glycerol (ditetradecanoyl, n-C14:0) [cytosol]. 1,2 diacylglycerol transport via flipping (periplasm to cytoplasm, n-C14:0), no gene assigned.
- 1,2-Diacyl-sn-glycerol (dioctadec-11-enoyl, n-C18:1) [periplasm] => 1,2-Diacyl-sn-glycerol (dioctadec-11-enoyl, n-C18:1) [cytosol]. 1,2 diacylglycerol transport via flipping (periplasm to cytoplasm, n-C18:1), no gene assigned.
- 2-Acyl-sn-glycero-3-phosphoethanolamine (n-C12:0) [periplasm] => 2-Acyl-sn-glycero-3-phosphoethanolamine (n-C12:0) [cytosol]. 2-Acyl-sn-glycero-3-phosphoethanolamine (n-C12:0) transporter via facilitated diffusion (periplasm), no gene assigned.
- 2-Acyl-sn-glycero-3-phosphoethanolamine (n-C14:0) [periplasm] => 2-Acyl-sn-glycero-3-phosphoethanolamine (n-C14:0) [cytosol]. 2-Acyl-sn-glycero-3-phosphoethanolamine (n-C14:0) transporter via facilitated diffusion (periplasm), no gene assigned.
- 2-Acyl-sn-glycero-3-phosphoethanolamine (n-C14:1) [periplasm] => 2-Acyl-sn-glycero-3-phosphoethanolamine (n-C14:1) [cytosol]. 2-Acyl-sn-glycero-3-phosphoethanolamine (n-C14:1) transporter via facilitated diffusion (periplasm), no gene assigned.
- 2-Acyl-sn-glycero-3-phosphoethanolamine (n-C16:0) [periplasm] => 2-Acyl-sn-glycero-3-phosphoethanolamine (n-C16:0) [cytosol]. 2-Acyl-sn-glycero-3-phosphoethanolamine (n-C16:0) transporter via facilitated diffusion (periplasm), no gene assigned.
- 2-Acyl-sn-glycero-3-phosphoethanolamine (n-C16:1) [periplasm] => 2-Acyl-sn-glycero-3-phosphoethanolamine (n-C16:1) [cytosol]. 2-Acyl-sn-glycero-3-phosphoethanolamine (n-C16:1) transporter via facilitated diffusion (periplasm), no gene assigned.
- 2-Acyl-sn-glycero-3-phosphoethanolamine (n-C18:0) [periplasm] => 2-Acyl-sn-glycero-3-phosphoethanolamine (n-C18:0) [cytosol]. 2-Acyl-sn-glycero-3-phosphoethanolamine (n-C18:0) transporter via facilitated diffusion (periplasm), no gene assigned.
- 2-Acyl-sn-glycero-3-phosphoethanolamine (n-C18:1) [periplasm] => 2-Acyl-sn-glycero-3-phosphoethanolamine (n-C18:1) [cytosol]. 2-Acyl-sn-glycero-3-phosphoethanolamine (n-C18:1) transporter via facilitated diffusion (periplasm), no gene assigned.
- 2-Acyl-sn-glycero-3-phosphoglycerol (n-C12:0) [periplasm] => 2-Acyl-sn-glycero-3-phosphoglycerol (n-C12:0) [cytosol]. 2-Acyl-sn-glycero-3-phosphoglycerol (n-C12:0) transporter via facilitated diffusion (periplasm), no gene assigned.
- 2-Acyl-sn-glycero-3-phosphoglycerol (n-C14:0) [periplasm] => 2-Acyl-sn-glycero-3-phosphoglycerol (n-C14:0) [cytosol]. 2-Acyl-sn-glycero-3-phosphoglycerol (n-C14:0) transporter via facilitated diffusion (periplasm), no gene assigned.
- 2-Acyl-sn-glycero-3-phosphoglycerol (n-C14:1) [periplasm] => 2-Acyl-sn-glycero-3-phosphoglycerol (n-C14:1) [cytosol]. 2-Acyl-sn-glycero-3-phosphoglycerol (n-C14:1) transporter via facilitated diffusion (periplasm), no gene assigned.
- 2-Acyl-sn-glycero-3-phosphoglycerol (n-C16:0) [periplasm] => 2-Acyl-sn-glycero-3-phosphoglycerol (n-C16:0) [cytosol]. 2-Acyl-sn-glycero-3-phosphoglycerol (n-C16:0) transporter via facilitated diffusion (periplasm), no gene assigned.
- 2-Acyl-sn-glycero-3-phosphoglycerol (n-C16:1) [periplasm] => 2-Acyl-sn-glycero-3-phosphoglycerol (n-C16:1) [cytosol]. 2-Acyl-sn-glycero-3-phosphoglycerol (n-C16:1) transporter via facilitated diffusion (periplasm), no gene assigned.
- 2-Acyl-sn-glycero-3-phosphoglycerol (n-C18:0) [periplasm] => 2-Acyl-sn-glycero-3-phosphoglycerol (n-C18:0) [cytosol]. 2-Acyl-sn-glycero-3-phosphoglycerol (n-C18:0) transporter via facilitated diffusion (periplasm), no gene assigned.
- 2-Acyl-sn-glycero-3-phosphoglycerol (n-C18:1) [periplasm] => 2-Acyl-sn-glycero-3-phosphoglycerol (n-C18:1) [cytosol]. 2-Acyl-sn-glycero-3-phosphoglycerol (n-C18:1) transporter via facilitated diffusion (periplasm), no gene assigned.
- H+ [periplasm] + 2-Dehydro-D-gluconate [periplasm] => H+ [cytosol] + 2-Dehydro-D-gluconate [cytosol]. 2DHGLCNkt tpp, no gene assigned.
- H+ [periplasm] + 3,4-Dihydroxybenzoate [periplasm] <=> H+ [cytosol] + 3,4-Dihydroxybenzoate [cytosol]. 3,4DHBZ1t LPAREN pp RPAREN, no gene assigned.
- H+ [periplasm] + 3-Methylbutanoic acid [periplasm] => H+ [cytosol] + 3-Methylbutanoic acid [cytosol]. H+/Isovalerate symport (periplasm), encoded by WP_026119705.1.
- Sodium [periplasm] + 3-Methylbutanoic acid [periplasm] => Sodium [cytosol] + 3-Methylbutanoic acid [cytosol]. Na+/Isovalerate symport (periplasm), encoded by WP_026119705.1.
- H+ [periplasm] + 4-Hydroxybenzaldehyde [periplasm] => H+ [cytosol] + 4-Hydroxybenzaldehyde [cytosol]. 4-hydroxybenzoaldehyde transport in via proton symport  (periplasm), no gene assigned.
- H+ [periplasm] + 4-Hydroxyphenylacetate [periplasm] => H+ [cytosol] + 4-Hydroxyphenylacetate [cytosol]. 4 hydroxyphenylacetate transport in via proton symport periplasm, encoded by WP_017585115.1.
- 5-Dehydro-D-gluconate [periplasm] + H+ [periplasm] <=> 5-Dehydro-D-gluconate [cytosol] + H+ [cytosol]. 5-Dehydro-D-gluconate transport via proton symport, reversible (periplasm), encoded by WP_017585011.1.
- Acetoacetate [periplasm] + H+ [periplasm] <=> Acetoacetate [cytosol] + H+ [cytosol]. Acetoacetate transport via proton symport  (periplasm), encoded by WP_017590685.1.
- Acetate [periplasm] + H+ [periplasm] <=> Acetate [cytosol] + H+ [cytosol]. Acetate reversible transport via proton symport (periplasm), encoded by WP_017586637.1 or WP_026119705.1.
- Acetate [periplasm] + Sodium [periplasm] <=> Acetate [cytosol] + Sodium [cytosol]. Na+/Acetate symport (periplasm), encoded by WP_026119705.1.
- Adenine [periplasm] + H+ [periplasm] <=> Adenine [cytosol] + H+ [cytosol]. Adenine transport via proton symport (reversible) (periplasm), encoded by WP_017586630.1.
- ATP [cytosol] + H2O [cytosol] + D-Alanyl-D-alanine [periplasm] => ADP [cytosol] + D-Alanyl-D-alanine [cytosol] + H+ [cytosol] + Phosphate [cytosol]. D-alanyl-D-alanine (DalaDala) transport via ABC system (periplasm), encoded by (WP_017585003.1 and WP_017585004.1 and WP_017585005.1 and WP_017585006.1 and WP_017587005.1) or (WP_017585003.1 and WP_017585005.1 and WP_017585006.1 and WP_017587005.1 and WP_017590063.1) or (WP_017585003.1 and WP_017585005.1 and WP_017587005.1 and WP_017587572.1 and WP_017587574.1).
- Allantoin [periplasm] + H+ [periplasm] <=> Allantoin [cytosol] + H+ [cytosol]. Allantoin transport in via proton symport (periplasm), encoded by WP_040702317.1.
- Arsenite [cytosol] + Sodium [periplasm] => Sodium [cytosol] + Arsenite [periplasm]. Arsenite transporter via sodium antiport (periplasm), encoded by WP_017587148.1.
- L-Aspartate [periplasm] + 2 H+ [periplasm] => L-Aspartate [cytosol] + 2 H+ [cytosol]. Aspartate transport via proton symport (2 H) (periplasm), encoded by WP_017586637.1.
- L-Aspartate [periplasm] + H+ [periplasm] => L-Aspartate [cytosol] + H+ [cytosol]. L-aspartate transport in via proton symport (periplasm), encoded by WP_017590298.1.
- ATP [cytosol] + H2O [cytosol] + Butanesulfonate [periplasm] => ADP [cytosol] + Butanesulfonate [cytosol] + H+ [cytosol] + Phosphate [cytosol]. Butanesulfonate transport via ABC system (periplasm), encoded by (WP_017586614.1 and WP_017590736.1 and WP_017590738.1) or (WP_017587048.1 and WP_017587049.1 and WP_017587050.1).
- Butyrate (n-C4:0) [periplasm] + H+ [periplasm] <=> Butyrate (n-C4:0) [cytosol] + H+ [cytosol]. Butyrate transport via proton symport, reversible (periplasm), encoded by WP_017590685.1 or WP_026119705.1.
- Butyrate (n-C4:0) [periplasm] + Sodium [periplasm] => Butyrate (n-C4:0) [cytosol] + Sodium [cytosol]. Butyrate transport via sodium symport (periplasm), encoded by WP_026119705.1.
- H+ [periplasm] + Benzaldehyde [periplasm] => H+ [cytosol] + Benzaldehyde [cytosol]. Benzaldehyde transport in via proton symport (periplasm), no gene assigned.
- H+ [periplasm] + Benzoate [periplasm] => H+ [cytosol] + Benzoate [cytosol]. Benzoate transport in via proton symport (periplasm), encoded by WP_017584675.1 or WP_017586637.1.
- Phosphoenolpyruvate [cytosol] + Cellobiose [extracellular space] => Pyruvate [cytosol] + 6pgg c [cytosol]. Cellobiose transport via PEPPyr PTS, no gene assigned.
- H+ [periplasm] + Pyruvate [periplasm] <=> H+ [cytosol] + Pyruvate [cytosol]. Pyruvate reversible transport via proton symport (periplasm), encoded by WP_026119705.1.
- ATP [cytosol] + H2O [cytosol] + Cys-Gly [periplasm] => ADP [cytosol] + Cys-Gly [cytosol] + H+ [cytosol] + Phosphate [cytosol]. L-Cysteinylglycine (Cys-Gly) transport via ABC system (periplasm), encoded by (WP_017585003.1 and WP_017585004.1 and WP_017585005.1 and WP_017585006.1 and WP_017587005.1) or (WP_017585003.1 and WP_017585005.1 and WP_017585006.1 and WP_017587005.1 and WP_017590063.1) or (WP_017585003.1 and WP_017585005.1 and WP_017587005.1 and WP_017587572.1 and WP_017587574.1).
- Choline [periplasm] + H+ [periplasm] => Choline [cytosol] + H+ [cytosol]. Choline transport via proton symport (periplasm), encoded by WP_083936224.1.
- CO2 [periplasm] <=> CO2 [cytosol]. CO2 transporter via diffusion (periplasm), spontaneous (no gene).
- D-Carnitine [periplasm] + H+ [periplasm] <=> D-Carnitine [cytosol] + H+ [cytosol]. D-carnitine outward transport (H+ antiport), encoded by WP_017587192.1.
- L-Carnitine [periplasm] + H+ [periplasm] <=> L-Carnitine [cytosol] + H+ [cytosol]. L-carnitine outward transport (H+ antiport), encoded by WP_017587192.1.
- ATP [cytosol] + H2O [cytosol] + Crotonobetaine [periplasm] => ADP [cytosol] + Crotonobetaine [cytosol] + H+ [cytosol] + Phosphate [cytosol]. Crotonobetaine transport via ABC system (periplasm), no gene assigned.
- Crotonobetaine [periplasm] + H+ [periplasm] <=> Crotonobetaine [cytosol] + H+ [cytosol]. Cronobetaine outward transport (H+ antiport), encoded by WP_017587192.1.
- ATP [cytosol] + H2O [cytosol] + Ethanesulfonate [periplasm] => ADP [cytosol] + Ethanesulfonate [cytosol] + H+ [cytosol] + Phosphate [cytosol]. Ethanesulfonate transport via ABC system (periplasm), encoded by (WP_017585719.1 and WP_017590738.1 and WP_017590739.1) or (WP_017586614.1 and WP_017590736.1 and WP_017590738.1) or (WP_017587048.1 and WP_017587049.1 and WP_017587050.1).
- Ethanol [periplasm] <=> Ethanol [cytosol]. Ethanol reversible transport via diffusion (periplasm), spontaneous (no gene).
- GTP [cytosol] + H2O [cytosol] + Fe2+ [periplasm] => Fe2+ [cytosol] + GDP [cytosol] + H+ [cytosol] + Phosphate [cytosol]. Iron (II) transport via ABC system (GTP) (periplasm), encoded by WP_017587490.1.
- GTP [cytosol] + H2O [cytosol] + Fe3+ [periplasm] => Fe3+ [cytosol] + GDP [cytosol] + H+ [cytosol] + Phosphate [cytosol]. Iron (III) transport via ABC system (GTP) (periplasm), encoded by WP_017587490.1.
- ATP [cytosol] + Enterochelin [cytosol] + H2O [cytosol] => ADP [cytosol] + H+ [cytosol] + Phosphate [cytosol] + Enterochelin [periplasm]. Enterochelin transport2 via ABC system periplasm, encoded by WP_017587260.1.
- Enterochelin [cytosol] + H+ [periplasm] => H+ [cytosol] + Enterochelin [periplasm]. Enterochelin transport (secretion), encoded by WP_017585628.1 or WP_017587186.1.
- Fumarate [periplasm] + 2 H+ [periplasm] => Fumarate [cytosol] + 2 H+ [cytosol]. Fumarate transport via proton symport (2 H) (periplasm), encoded by WP_017586637.1.
- Succinate [cytosol] + Fumarate [periplasm] <=> Fumarate [cytosol] + Succinate [periplasm]. Succinate:fumarate antiporter (periplasm), no gene assigned.
- 2 H+ [periplasm] + Succinate [periplasm] => 2 H+ [cytosol] + Succinate [cytosol]. Succinate transport via proton symport (2 H) (periplasm), encoded by WP_017586637.1.
- ATP [cytosol] + H2O [cytosol] + D-Galactose [periplasm] => ADP [cytosol] + D-Galactose [cytosol] + H+ [cytosol] + Phosphate [cytosol]. D-galactose transport via ABC system (periplasm) (EC 3.6.3.17), encoded by (WP_017588592.1 and WP_017589884.1 and WP_017589885.1 and WP_026119726.1) or (WP_017589883.1 and WP_017589884.1 and WP_017589885.1 and WP_026119726.1).
- D-Galactose [periplasm] + H+ [periplasm] => D-Galactose [cytosol] + H+ [cytosol]. D-galactose transport in via proton symport (periplasm), encoded by WP_017585947.1 or WP_017587095.1 or WP_017589691.1.
- D-Galacturonate [periplasm] + H+ [periplasm] <=> D-Galacturonate [cytosol] + H+ [cytosol]. D-galacturonate transport via proton symport, reversible (periplasm), encoded by WP_017588788.1.
- ATP [cytosol] + H2O [cytosol] + D-Glucose [periplasm] => ADP [cytosol] + D-Glucose [cytosol] + H+ [cytosol] + Phosphate [cytosol]. D-glucose transport via ABC system (periplasm) (EC 3.6.3.17), encoded by WP_017586125.1 and WP_017586126.1 and WP_017586127.1 and WP_017586826.1.
- D-Gluconate [periplasm] + H+ [periplasm] <=> D-Gluconate [cytosol] + H+ [cytosol]. D-gluconate transport via proton symport, reversible (periplasm), encoded by WP_017585011.1 or WP_026119206.1.
- D-Glucose [periplasm] + H+ [periplasm] => D-Glucose [cytosol] + H+ [cytosol]. D-glucose transport in via proton symport (periplasm), encoded by WP_017585947.1 or WP_017586458.1 or WP_017587095.1 or WP_017589691.1.
- D-Glucuronate [periplasm] + H+ [periplasm] <=> D-Glucuronate [cytosol] + H+ [cytosol]. D-glucuronate transport via proton symport, reversible (periplasm), encoded by WP_017588788.1 or WP_026119215.1.
- L-Glutamate [periplasm] + H+ [periplasm] <=> L-Glutamate [cytosol] + H+ [cytosol]. L-glutamate transport via proton symport, reversible (periplasm), encoded by WP_017590298.1.
- L-Glutamate [periplasm] + Sodium [periplasm] => L-Glutamate [cytosol] + Sodium [cytosol]. Na+/glutamate symport (periplasm), encoded by WP_017588231.1.
- Glycine betaine [periplasm] + H+ [periplasm] => Glycine betaine [cytosol] + H+ [cytosol]. Glycine betaine transport via proton symport (periplasm), encoded by WP_017587192.1.
- Glycolate [periplasm] + H+ [periplasm] <=> Glycolate [cytosol] + H+ [cytosol]. Glycolate transport via proton symport, reversible (periplasm), encoded by WP_040702997.1.
- Glycerol [cytosol] <=> Glycerol [periplasm]. Glycerol transport via channel (periplasm), spontaneous (no gene).
- H2O [periplasm] <=> H2O [cytosol]. H2O transport via diffusion (periplasm), spontaneous (no gene).
- H2 [periplasm] <=> H2 [cytosol]. Hydrogen transport diffusion (periplasm), spontaneous (no gene).
- H+ [periplasm] + Hexanoate (n-C6:0) [periplasm] <=> H+ [cytosol] + Hexanoate (n-C6:0) [cytosol]. Hexanoate transport via proton symport, reversible (periplasm), encoded by WP_017590685.1.
- ATP [cytosol] + H2O [cytosol] + L-Histidine [periplasm] => ADP [cytosol] + H+ [cytosol] + L-Histidine [cytosol] + Phosphate [cytosol]. L-histidine transport via ABC system (periplasm) (EC 3.6.3.21), encoded by (WP_017585061.1 and WP_017585062.1) or (WP_017587223.1 and WP_017587226.1 and WP_026119266.1 and WP_026119267.1 and WP_040702379.1).
- H+ [periplasm] + L-Idonate [periplasm] <=> H+ [cytosol] + L-Idonate [cytosol]. L-idonate transport via proton symport, reversible (periplasm) (EC 3.6.3), encoded by WP_017585011.1.
- ATP [cytosol] + H2O [cytosol] + L-Isoleucine [periplasm] => ADP [cytosol] + H+ [cytosol] + L-Isoleucine [cytosol] + Phosphate [cytosol]. L-isoleucine transport via ABC system (periplasm), encoded by WP_017587816.1 and WP_017587817.1 and WP_017587818.1 and WP_026119053.1 and WP_026119365.1.
- Myo-Inositol [periplasm] + Sodium [periplasm] => Myo-Inositol [cytosol] + Sodium [cytosol]. Na+/myo-inositol symporter (periplasm), encoded by WP_017586820.1.
- ATP [cytosol] + H2O [cytosol] + Isethionic acid [periplasm] => ADP [cytosol] + H+ [cytosol] + Isethionic acid [cytosol] + Phosphate [cytosol]. Isethionate transport via ABC system (periplasm), encoded by (WP_017585719.1 and WP_017590738.1 and WP_017590739.1) or (WP_017586614.1 and WP_017590736.1 and WP_017590738.1) or (WP_017587048.1 and WP_017587049.1 and WP_017587050.1).
- Lactose [cytosol] + H+ [periplasm] => H+ [cytosol] + Lactose [periplasm]. Lactose transport via proton aniport (periplasm), encoded by WP_017587402.1.
- ATP [cytosol] + H2O [cytosol] + L-Cysteate [periplasm] => ADP [cytosol] + H+ [cytosol] + Phosphate [cytosol] + L-Cysteate [cytosol]. L-cysteate transport via ABC system (periplasm), encoded by (WP_017586614.1 and WP_017590736.1 and WP_017590738.1) or (WP_017587048.1 and WP_017587049.1 and WP_017587050.1).
- ATP [cytosol] + H2O [cytosol] + L-Leucine [periplasm] => ADP [cytosol] + H+ [cytosol] + L-Leucine [cytosol] + Phosphate [cytosol]. L-leucine transport via ABC system (periplasm), encoded by (WP_017586579.1 and WP_017587817.1 and WP_017587819.1 and WP_026119365.1) or (WP_017587223.1 and WP_017587226.1 and WP_026119266.1 and WP_026119267.1 and WP_040702379.1) or (WP_017587816.1 and WP_017587817.1 and WP_017587818.1 and WP_026119053.1 and WP_026119365.1).
- 2 H+ [periplasm] + L-Malate [periplasm] => 2 H+ [cytosol] + L-Malate [cytosol]. Malate transport via proton symport (2 H) (periplasm), encoded by WP_017586637.1.
- Methanol [periplasm] <=> Methanol [cytosol]. Methanol reversible transport via diffusion (periplasm), spontaneous (no gene).
- H+ [periplasm] + Mn2+ [periplasm] => H+ [cytosol] + Mn2+ [cytosol]. Manganese (Mn+2) transport in via proton symport (periplasm), encoded by WP_017586510.1 and WP_017586511.1 and WP_040702297.1.
- ATP [cytosol] + H2O [cytosol] + Methanesulfonate [periplasm] => ADP [cytosol] + H+ [cytosol] + Methanesulfonate [cytosol] + Phosphate [cytosol]. Methanesulfonate transport via ABC system (periplasm), encoded by (WP_017585719.1 and WP_017590738.1 and WP_017590739.1) or (WP_017586614.1 and WP_017590736.1 and WP_017590738.1) or (WP_017587048.1 and WP_017587049.1 and WP_017587050.1).
- 2 H+ [periplasm] + Oxaloacetate [periplasm] => 2 H+ [cytosol] + Oxaloacetate [cytosol]. Oxaloacetate transport via proton symport 2 H  periplasm, encoded by WP_017586637.1 or WP_086002544.1.
- 2 H+ [periplasm] + Orotate [periplasm] => 2 H+ [cytosol] + Orotate [cytosol]. Orotate transport via proton symport (2 H) (periplasm), encoded by WP_017586637.1.
- Formate [cytosol] + Oxalate [periplasm] <=> Oxalate [cytosol] + Formate [periplasm]. Oxalate:Formate antiporter (periplasm), no gene assigned.
- ATP [cytosol] + H2O [cytosol] + 1,2-didodecanoyl-sn-glycerol 3-phosphate [cytosol] => ADP [cytosol] + H+ [cytosol] + Phosphate [cytosol] + 1,2-didodecanoyl-sn-glycerol 3-phosphate [periplasm]. Phosphatidate transport via ABC system (n-C12:0, periplasm), encoded by WP_026118852.1.
- ATP [cytosol] + H2O [cytosol] + 1,2-ditetradecanoyl-sn-glycerol 3-phosphate [cytosol] => ADP [cytosol] + H+ [cytosol] + Phosphate [cytosol] + 1,2-ditetradecanoyl-sn-glycerol 3-phosphate [periplasm]. Phosphatidate transport via ABC system (n-C14:0, periplasm), encoded by WP_026118852.1.
- ATP [cytosol] + H2O [cytosol] + 1,2-dioctadec-11-enoyl-sn-glycerol 3-phosphate [cytosol] => ADP [cytosol] + H+ [cytosol] + Phosphate [cytosol] + 1,2-dioctadec-11-enoyl-sn-glycerol 3-phosphate [periplasm]. Phosphatidate transport via ABC system (n-C18:1, periplasm), encoded by WP_026118852.1.
- Sodium [periplasm] + Phenylacetic acid [periplasm] <=> Sodium [cytosol] + Phenylacetic acid [cytosol]. Phenylacetic acid transport via sodium symport MSF, no gene assigned.
- ATP [cytosol] + H2O [cytosol] + Phosphatidylethanolamine (didodecanoyl, n-C12:0) [cytosol] => ADP [cytosol] + H+ [cytosol] + Phosphate [cytosol] + Phosphatidylethanolamine (didodecanoyl, n-C12:0) [periplasm]. Phosphatidylethanolamine transport via ABC system (n-C12:0, periplasm), encoded by WP_017587260.1 or WP_026118852.1.
- ATP [cytosol] + H2O [cytosol] + Phosphatidylethanolamine (ditetradecanoyl, n-C14:0) [cytosol] => ADP [cytosol] + H+ [cytosol] + Phosphate [cytosol] + Phosphatidylethanolamine (ditetradecanoyl, n-C14:0) [periplasm]. Phosphatidylethanolamine transport via ABC system (n-C14:0, periplasm), encoded by WP_026118852.1.
- ATP [cytosol] + H2O [cytosol] + Phosphatidylethanolamine (ditetradec-7-enoyl, n-C14:1) [cytosol] => ADP [cytosol] + H+ [cytosol] + Phosphate [cytosol] + Phosphatidylethanolamine (ditetradec-7-enoyl, n-C14:1) [periplasm]. Phosphatidylethanolamine transport via ABC system (n-C14:1, periplasm), encoded by WP_026118852.1.
- ATP [cytosol] + H2O [cytosol] + Phosphatidylethanolamine (dihexadecanoyl, n-C16:0) [cytosol] => ADP [cytosol] + H+ [cytosol] + Phosphate [cytosol] + Phosphatidylethanolamine (dihexadecanoyl, n-C16:0) [periplasm]. Phosphatidylethanolamine transport via ABC system (n-C16:0, periplasm), encoded by WP_017587260.1 or WP_026118852.1.
- ATP [cytosol] + H2O [cytosol] + Phosphatidylethanolamine (dihexadec-9enoyl, n-C16:1) [cytosol] => ADP [cytosol] + H+ [cytosol] + Phosphate [cytosol] + Phosphatidylethanolamine (dihexadec-9enoyl, n-C16:1) [periplasm]. Phosphatidylethanolamine transport via ABC system (n-C16:1, periplasm), encoded by WP_017587260.1 or WP_026118852.1.
- ATP [cytosol] + H2O [cytosol] + Phosphatidylethanolamine (dioctadecanoyl, n-C18:0) [cytosol] => ADP [cytosol] + H+ [cytosol] + Phosphate [cytosol] + Phosphatidylethanolamine (dioctadecanoyl, n-C18:0) [periplasm]. Phosphatidylethanolamine transport via ABC system (n-C18:0, periplasm), encoded by WP_017587260.1 or WP_026118852.1.
- ATP [cytosol] + H2O [cytosol] + Phosphatidylethanolamine (dioctadec-11-enoyl, n-C18:1) [cytosol] => ADP [cytosol] + H+ [cytosol] + Phosphate [cytosol] + Phosphatidylethanolamine (dioctadec-11-enoyl, n-C18:1) [periplasm]. Phosphatidylethanolamine transport via ABC system (n-C18:1, periplasm), encoded by WP_017587260.1 or WP_026118852.1.
- ATP [cytosol] + H2O [cytosol] + Phosphatidylglycerol (didodecanoyl, n-C12:0) [cytosol] => ADP [cytosol] + H+ [cytosol] + Phosphate [cytosol] + Phosphatidylglycerol (didodecanoyl, n-C12:0) [periplasm]. Phosphatidylglycerol transport via ABC system (n-C12:0, periplasm), encoded by WP_026118852.1.
- ATP [cytosol] + H2O [cytosol] + Phosphatidylglycerol (ditetradecanoyl, n-C14:0) [cytosol] => ADP [cytosol] + H+ [cytosol] + Phosphate [cytosol] + Phosphatidylglycerol (ditetradecanoyl, n-C14:0) [periplasm]. Phosphatidylglycerol transport via ABC system (n-C14:0, periplasm), encoded by WP_026118852.1.
- ATP [cytosol] + H2O [cytosol] + Phosphatidylglycerol (ditetradec-7-enoyl, n-C14:1) [cytosol] => ADP [cytosol] + H+ [cytosol] + Phosphate [cytosol] + Phosphatidylglycerol (ditetradec-7-enoyl, n-C14:1) [periplasm]. Phosphatidylglycerol transport via ABC system (n-C14:1, periplasm), encoded by WP_026118852.1.
- ATP [cytosol] + H2O [cytosol] + Phosphatidylglycerol (dihexadecanoyl, n-C16:0) [cytosol] => ADP [cytosol] + H+ [cytosol] + Phosphate [cytosol] + Phosphatidylglycerol (dihexadecanoyl, n-C16:0) [periplasm]. Phosphatidylglycerol transport via ABC system (n-C16:0, periplasm), encoded by WP_026118852.1.
- ATP [cytosol] + H2O [cytosol] + Phosphatidylglycerol (dihexadec-9-enoyl, n-C16:1) [cytosol] => ADP [cytosol] + H+ [cytosol] + Phosphate [cytosol] + Phosphatidylglycerol (dihexadec-9-enoyl, n-C16:1) [periplasm]. Phosphatidylglycerol transport via ABC system (n-C16:1, periplasm), encoded by WP_026118852.1.
- ATP [cytosol] + H2O [cytosol] + Phosphatidylglycerol (dioctadecanoyl, n-C18:0) [cytosol] => ADP [cytosol] + H+ [cytosol] + Phosphate [cytosol] + Phosphatidylglycerol (dioctadecanoyl, n-C18:0) [periplasm]. Phosphatidylglycerol transport via ABC system (n-C18:0, periplasm), encoded by WP_026118852.1.
- ATP [cytosol] + H2O [cytosol] + Phosphatidylglycerol (dioctadec-11-enoyl, n-C18:1) [cytosol] => ADP [cytosol] + H+ [cytosol] + Phosphate [cytosol] + Phosphatidylglycerol (dioctadec-11-enoyl, n-C18:1) [periplasm]. Phosphatidylglycerol transport via ABC system (n-C18:1, periplasm), encoded by WP_026118852.1.
- ATP [cytosol] + H2O [cytosol] + Phosphatidylglycerophosphate (dihexadecanoyl, n-C16:0) [cytosol] => ADP [cytosol] + H+ [cytosol] + Phosphate [cytosol] + Phosphatidylglycerophosphate (dihexadecanoyl, n-C16:0) [periplasm]. Phosphatidylglycerophosphate transport via ABC system (n-C16:0, periplasm), encoded by WP_017587260.1 or WP_026118852.1.
- ATP [cytosol] + H2O [cytosol] + Protoheme [cytosol] => ADP [cytosol] + H+ [cytosol] + Phosphate [cytosol] + Protoheme [periplasm]. Protoheme transport via ABC system (periplasm) (EC 3.6.3.41), no gene assigned.
- H2O [cytosol] + Diphosphate [cytosol] => 2 Phosphate [cytosol] + H+ [periplasm]. Inorganic diphosphatase (one proton translocation) (periplasm) (EC 3.6.1.1), encoded by WP_017590133.1.
- H+ [periplasm] + Propionate (n-C3:0) [periplasm] => H+ [cytosol] + Propionate (n-C3:0) [cytosol]. H+/Propionate symporter (periplasm), encoded by WP_026119705.1.
- Sodium [periplasm] + Propionate (n-C3:0) [periplasm] => Sodium [cytosol] + Propionate (n-C3:0) [cytosol]. Na+/Propionate symporter (periplasm), encoded by WP_017587829.1 or WP_026119705.1.
- ATP [cytosol] + H2O [cytosol] + L-Proline [periplasm] => ADP [cytosol] + H+ [cytosol] + Phosphate [cytosol] + L-Proline [cytosol]. L-proline transport via ABC system (periplasm), encoded by WP_017587223.1 and WP_017587226.1 and WP_026119266.1 and WP_026119267.1 and WP_040702379.1.
- H+ [periplasm] + L-Proline [periplasm] <=> H+ [cytosol] + L-Proline [cytosol]. L-proline reversible transport via proton symport (periplasm), encoded by WP_017587192.1.
- ATP [cytosol] + H2O [cytosol] + L-Prolinylglycine [periplasm] => ADP [cytosol] + H+ [cytosol] + Phosphate [cytosol] + L-Prolinylglycine [cytosol]. L-Prolinylglycine (Pro-Gly) transport via ABC system (periplasm), encoded by (WP_017585003.1 and WP_017585004.1 and WP_017585005.1 and WP_017585006.1 and WP_017587005.1) or (WP_017585003.1 and WP_017585005.1 and WP_017585006.1 and WP_017587005.1 and WP_017590063.1) or (WP_017585003.1 and WP_017585005.1 and WP_017587005.1 and WP_017587572.1 and WP_017587574.1).
- Sodium [periplasm] + L-Proline [periplasm] => Sodium [cytosol] + L-Proline [cytosol]. Na+/Proline-L symporter (periplasm), encoded by WP_017587829.1.
- ATP [cytosol] + H2O [cytosol] + Putrescine [periplasm] => ADP [cytosol] + H+ [cytosol] + Phosphate [cytosol] + Putrescine [cytosol]. Putrescine transport via ABC system (periplasm) (EC 3.6.3.31), encoded by WP_017590274.1 and WP_017590275.1 and WP_017590276.1 and WP_051049811.1.
- Sodium [periplasm] + Pyruvate [periplasm] => Sodium [cytosol] + Pyruvate [cytosol]. Pyruvate transport via sodium symport, encoded by WP_026119705.1.
- ATP [cytosol] + H2O [cytosol] + D-Ribose [periplasm] => ADP [cytosol] + H+ [cytosol] + Phosphate [cytosol] + D-Ribose [cytosol]. D-ribose transport via ABC system (periplasm) (EC 3.6.3.17), encoded by WP_017589892.1 or (WP_017589883.1 and WP_017589884.1 and WP_026119726.1) or (WP_017588592.1 and WP_017589884.1 and WP_017589885.1 and WP_026119726.1) or (WP_017589883.1 and WP_017589884.1 and WP_017589885.1 and WP_026119726.1).
- ATP [cytosol] + H2O [cytosol] + Salmochelin-S4 [cytosol] => ADP [cytosol] + H+ [cytosol] + Phosphate [cytosol] + Salmochelin-S4 [periplasm]. Salmochelin S4 transport via ABC system periplasm, encoded by WP_017587260.1.
- H+ [periplasm] + Shikimate [periplasm] => H+ [cytosol] + Shikimate [cytosol]. Shikimate transport in via proton symport (periplasm), encoded by WP_017589344.1.
- ATP [cytosol] + H2O [cytosol] + Spermidine [periplasm] => ADP [cytosol] + H+ [cytosol] + Phosphate [cytosol] + Spermidine [cytosol]. Spermidine transport via ABC system (periplasm) (EC 3.6.3.31), encoded by WP_017590274.1 and WP_017590275.1 and WP_017590276.1 and WP_051049811.1.
- ATP [cytosol] + H2O [cytosol] + Sulfoacetate [periplasm] => ADP [cytosol] + H+ [cytosol] + Phosphate [cytosol] + Sulfoacetate [cytosol]. Sulfoacetate transport via ABC system (periplasm), encoded by (WP_017586614.1 and WP_017590736.1 and WP_017590738.1) or (WP_017587048.1 and WP_017587049.1 and WP_017587050.1).
- D-tartrate [periplasm] <=> D-tartrate [cytosol]. D Tartrate facilitated transport periplasm, no gene assigned.
- ATP [cytosol] + H2O [cytosol] + Taurine [periplasm] => ADP [cytosol] + H+ [cytosol] + Phosphate [cytosol] + Taurine [cytosol]. Taurine transport via ABC system (periplasm) (EC 3.6.3.36), encoded by (WP_017585719.1 and WP_017590738.1 and WP_017590739.1) or (WP_017586614.1 and WP_017590736.1 and WP_017590738.1) or (WP_017587048.1 and WP_017587049.1 and WP_017587050.1).
- L-Threonine [cytosol] + H+ [periplasm] => H+ [cytosol] + L-Threonine [periplasm]. L-threonine efflux transport via proton antiport (periplasm), encoded by WP_086002544.1.
- Urea [periplasm] <=> Urea [cytosol]. Urea transport via facilitate diffusion (periplasm), no gene assigned.
- ATP [cytosol] + H2O [cytosol] + L-Valine [periplasm] => ADP [cytosol] + H+ [cytosol] + Phosphate [cytosol] + L-Valine [cytosol]. L-valine transport via ABC system (periplasm), encoded by WP_017587816.1 and WP_017587817.1 and WP_017587818.1 and WP_026119053.1 and WP_026119365.1.
- L-Arabinose [periplasm] + H+ [periplasm] <=> L-Arabinose [cytosol] + H+ [cytosol]. L-arabinose transport via proton symport (periplasm), encoded by WP_017587095.1.
- L-Arabinose [cytosol] + H+ [periplasm] => H+ [cytosol] + L-Arabinose [periplasm]. L-arabinose transport via proton antiport (periplasm), encoded by WP_017587402.1.
- ATP [cytosol] + H2O [cytosol] + L-Arginine [periplasm] => ADP [cytosol] + L-Arginine [cytosol] + H+ [cytosol] + Phosphate [cytosol]. L-arginine transport via ABC system (periplasm) (EC 3.6.3.21), encoded by WP_017585061.1 and WP_017585062.1.
- L-Arginine [cytosol] + H+ [periplasm] => H+ [cytosol] + L-Arginine [periplasm]. L-arginine transport out via proton antiport (cytoplasm to periplasm), encoded by WP_026119593.1.
- H+ [periplasm] + Arsenate [periplasm] <=> Arsenate [cytosol] + H+ [cytosol]. Arsenate reversible transport via symport (periplasm), no gene assigned.
- Arsenate [cytosol] + Sodium [periplasm] => Sodium [cytosol] + Arsenate [periplasm]. Arsenate transporter via sodium antiport (periplasm), encoded by WP_017587148.1.
- ATP [cytosol] + H2O [cytosol] + L-Cysteine [periplasm] => ADP [cytosol] + L-Cysteine [cytosol] + H+ [cytosol] + Phosphate [cytosol]. L-cysteine uptake via ABC system (periplasm) (EC 3.6.3.21), encoded by WP_017588377.1 and WP_026119430.1 and WP_040702590.1.
- L-Cysteine [cytosol] => L-Cysteine [periplasm]. L-cysteine export via facilitated transport, encoded by WP_040702424.1.
- H+ [periplasm] + D Arabinose [periplasm] => H+ [cytosol] + D Arabinose [cytosol]. D-arabinose transport via proton symport (periplasm), encoded by WP_017587095.1.
- H+ [periplasm] + D Arabinose [cytosol] => H+ [cytosol] + D Arabinose [periplasm]. D-arabinose transport via proton antiport (periplasm), encoded by WP_017587402.1 or WP_017588929.1.
- ATP [cytosol] + Reduced glutathione [cytosol] + H2O [cytosol] => ADP [cytosol] + H+ [cytosol] + Phosphate [cytosol] + Reduced glutathione [periplasm]. Glutathione export via ABC system (cytoplasm to periplasm), encoded by WP_051049626.1.
- ATP [cytosol] + H2O [cytosol] + Reduced glutathione [periplasm] => ADP [cytosol] + Reduced glutathione [cytosol] + H+ [cytosol] + Phosphate [cytosol]. Reduced glutathione via ABC system (periplasm), encoded by (WP_017584961.1 and WP_017586080.1 and WP_017589653.1 and WP_017590019.1) or (WP_017584961.1 and WP_017589653.1 and WP_017590019.1 and WP_086002543.1) or (WP_017586079.1 and WP_017589653.1 and WP_017590019.1 and WP_086002543.1).
- ATP [cytosol] + H2O [cytosol] + L-Lysine [periplasm] => ADP [cytosol] + H+ [cytosol] + L-Lysine [cytosol] + Phosphate [cytosol]. L-lysine transport via ABC system (periplasm) (EC 3.6.3.21), encoded by WP_017585061.1 and WP_017585062.1.
- L-Lysine [cytosol] + H+ [periplasm] => H+ [cytosol] + L-Lysine [periplasm]. L-lysine transport out via proton antiport (cytoplasm to periplasm), encoded by WP_017586212.1 or WP_026119593.1.
- H+ [periplasm] + Melibiose [periplasm] => H+ [cytosol] + Melibiose [cytosol]. Melibiose transport in via symport (periplasm), encoded by WP_051049792.1.
- Melibiose [cytosol] + H+ [periplasm] => H+ [cytosol] + Melibiose [periplasm]. Melibiose transport in via antiport (periplasm), encoded by WP_017587402.1.